Tetrahydrofolate interconversion in Brachybacterium phenoliresistens

Class: One-carbon metabolism. Proteins placed by automatic annotation (unreviewed entries).

Member: glycine hydroxymethyltransferase (EC 2.1.2.1). Genes: glyA (BF93_01235, Z9JSV3)
  (6R)-5,10-methylene-5,6,7,8-tetrahydrofolate + glycine + H2O = (6S)-5,6,7,8-tetrahydrofolate + L-serine [RHEA:15481]
Member: methylenetetrahydrofolate reductase (NADH) (EC 1.5.1.54); methylenetetrahydrofolate reductase [NAD(P)H] (EC 1.5.1.20). Genes: BF93_09810 (Z9JNF8), BF93_15395 (Z9JTR8)
  (6S)-5-methyl-5,6,7,8-tetrahydrofolate + NAD(+) = (6R)-5,10-methylene-5,6,7,8-tetrahydrofolate + NADH + H(+) [RHEA:19821]
Member: formate--tetrahydrofolate ligase (EC 6.3.4.3). Genes: fhs (BF93_17745, Z9JTC7)
  (6S)-5,6,7,8-tetrahydrofolate + formate + ATP = (6R)-10-formyltetrahydrofolate + ADP + phosphate [RHEA:20221]
Member: methenyltetrahydrofolate cyclohydrolase (EC 3.5.4.9); methylenetetrahydrofolate dehydrogenase (NADP(+)) (EC 1.5.1.5). Genes: folD (BF93_01240, Z9JSG0)
  (6R)-5,10-methenyltetrahydrofolate + H2O = (6R)-10-formyltetrahydrofolate + H(+) [RHEA:23700]
  (6R)-5,10-methylene-5,6,7,8-tetrahydrofolate + NADP(+) = (6R)-5,10-methenyltetrahydrofolate + NADPH [RHEA:22812]
